Pdlim5
Organism: Mus musculus (translated from human by orthology)
Evidence: text mining, prediction, high-throughput screens or automatic expansion of pathway diagrams; not curated as such by hand
Identifier: Q8CI51
Protein name: PDZ and LIM domain protein 5

Text-mined or predicted regulation:
1. Ar (Androgen receptor) regulates transcription of Pdlim5 [HTRIdb, ReMap, DoRothEA confidence D; PMID 20610535]
2. E2f4 (Transcription factor E2F4) regulates transcription of Pdlim5 [HTRIdb, PAZAR, DoRothEA confidence D; PMID 17531812]
3. Transcription factors without a cited paper, each regulates transcription of Pdlim5: Arid3a, Atf3, Bmal1, Elf3, Elk4, Esrra, Etv4, Fosl1, Fosl2, Foxa2, Foxj2, Foxo1, Gata1, Gata6, Gtf2b, Hhex, Hmbox1, Hnf1b, Hnf4g, Hoxb13, Ikzf1, Irf1, Jun, Jund, Klf4, Klf6, Lhx2, Mafb, Mafg, Mafk, Meis2, Mybl2, Nfic, Nr1h2, Nr2f2, Nr2f6, Nr3c1, Nr5a2, Otx2, Pdx1, Pgr, Pknox1, Pou4f2, Prox1, Runx2, Rxra, Smad3, Smad4, Sox6, Sp1, Srf, Tal1, Tcf7, Tcf7l2, Tead4, Tp73, Zeb2, Zfp217, Zfp273, Zfp384, Zfp457, Zfp58, Zfp595, Zfp644, Zfp708, Zfp738, Zfp85, Znf728, Znf750 [ReMap, DoRothEA confidence D]; Cdx2 [HOCOMOCO, JASPAR, ReMap, DoRothEA confidence C]; Cebpa [HOCOMOCO, PAZAR, ReMap, DoRothEA confidence B]; Cebpb, Maff, Pax6 [HOCOMOCO, ReMap, DoRothEA confidence C]; Ctcf, E2f1, Mitf, Spi1, Stat1, Tfap2c, Tp53 [PAZAR, DoRothEA confidence D]; Esr1, Fos, Foxa1, Gata2, Gata3, Hnf4a, Sox2 [PAZAR, ReMap, DoRothEA confidence B]
4. Phosphorylation at Ser111 by Mapk6 [PhosphoNetworks]
5. Phosphorylation at Ser137 by Mapk6 [PhosphoNetworks]; Pdpk1 [PhosphoNetworks]
6. Phosphorylation at Ser313 by Mapk6 [PhosphoNetworks]
7. Phosphorylation at Ser319 by Pdpk1 [PhosphoNetworks]
8. Phosphorylation at Ser359 by Mapk6 [PhosphoNetworks]